Integrated stress response (ISR) signaling pathway - Equus asinus (ass)
KEGG pathway eai04156
Organism: Equus asinus (ass) (Eukaryotes > Animals > Mammals > Perissodactyla)
Derived from the reference map by orthology, which does not show that the pathway is active here.
Class: Cellular Processes > Cell growth and death

[Genes]
  EIF2S1 (106827800): eukaryotic translation initiation factor 2 subunit 1 [K03237]
  EIF2S2 (106823234): eukaryotic translation initiation factor 2 subunit 2 isoform X1 [K03238]
  EIF2B1 (106842340): translation initiation factor eIF-2B subunit alpha [K03239]
  EIF2B5 (106834528): translation initiation factor eIF-2B subunit epsilon isoform X1 [K03240]
  EIF2B3 (106822745): translation initiation factor eIF-2B subunit gamma isoform X5 [K03241]
  106824359: LOW QUALITY PROTEIN: eukaryotic translation initiation factor 2 subunit 3, Y-linked-like [K03242]
  106836356: eukaryotic translation initiation factor 2 subunit 3, Y-linked-like [K03242]
  EIF2S3 (106848140): eukaryotic translation initiation factor 2 subunit 3 [K03242]
  EIF2B4 (106837047): translation initiation factor eIF-2B subunit delta isoform X1 [K03680]
  EIF2B2 (106827723): translation initiation factor eIF-2B subunit beta [K03754]
  HSPA9 (106839220): stress-70 protein, mitochondrial [K04043]
  106824745: LOW QUALITY PROTEIN: 60 kDa heat shock protein, mitochondrial [K04077; EC 5.6.1.7]
  HSPD1 (106834367): 60 kDa heat shock protein, mitochondrial [K04077; EC 5.6.1.7]
  HSP90AB1 (106828754): heat shock protein HSP 90-beta [K04079]
  HSP90AA1 (106839639): heat shock protein HSP 90-alpha [K04079]
  ATF4 (106842437): cyclic AMP-dependent transcription factor ATF-4 [K04374]
  DDIT3 (106833003): DNA damage-inducible transcript 3 protein [K04452]
  106826120: tumor necrosis factor receptor superfamily member 1A-like [K04722]
  106847693: tumor necrosis factor receptor superfamily member 10B-like isoform X1 [K04722]
  123275602: tumor necrosis factor receptor superfamily member 1A-like [K04722]
  PPP1CA (106833503): serine/threonine-protein phosphatase PP1-alpha catalytic subunit [K06269; EC 3.1.3.16]
  PPP1CB (106837075): serine/threonine-protein phosphatase PP1-beta catalytic subunit isoform X1 [K06269; EC 3.1.3.16]
  PPP1CC (106842216): serine/threonine-protein phosphatase PP1-gamma catalytic subunit [K06269; EC 3.1.3.16]
  MTOR (106836676): serine/threonine-protein kinase mTOR isoform X3 [K07203; EC 2.7.11.1]
  RPTOR (106845645): regulatory-associated protein of mTOR isoform X1 [K07204]
  CHAC2 (106832285): glutathione-specific gamma-glutamylcyclotransferase 2 [K07232; EC 4.3.2.7]
  CHAC1 (106841367): glutathione-specific gamma-glutamylcyclotransferase 1 [K07232; EC 4.3.2.7]
  MLST8 (106836240): target of rapamycin complex subunit LST8 isoform X1 [K08266]
  DDIT4 (106830622): DNA damage-inducible transcript 4 protein [K08270]
  GABARAPL2 (106835297): gamma-aminobutyric acid receptor-associated protein-like 2 [K08341]
  GABARAPL1 (106837407): gamma-aminobutyric acid receptor-associated protein-like 1 [K08341]
  GABARAP (106844180): gamma-aminobutyric acid receptor-associated protein [K08341]
  LONP1 (106832338): lon protease homolog, mitochondrial isoform X1 [K08675; EC 3.4.21.53]
  EIF2AK3 (106838571): eukaryotic translation initiation factor 2-alpha kinase 3 isoform X1 [K08860; EC 2.7.11.1]
  ATF3 (106827157): cyclic AMP-dependent transcription factor ATF-3 [K09032]
  ATF5 (106824155): cyclic AMP-dependent transcription factor ATF-5 [K09044]
  HSPA5 (106830826): endoplasmic reticulum chaperone BiP [K09490; EC 5.6.1.10]
  PMAIP1 (106842499): phorbol-12-myristate-13-acetate-induced protein 1 [K10131]
  BBC3 (106845162): LOW QUALITY PROTEIN: bcl-2-binding component 3 [K10132]
  TELO2 (106836207): telomere length regulation protein [K11137]
  PPP1R15A (106838262): LOW QUALITY PROTEIN: protein phosphatase 1 regulatory subunit 15A [K14019]
  KEF46_t06 (64985137): tRNA Met [K14230]
  AKT1S1 (106824154): proline-rich AKT1 substrate 1 isoform X1 [K16184]
  EIF2AK1 (106840510): eukaryotic translation initiation factor 2-alpha kinase 1 isoform X1 [K16194; EC 2.7.11.1]
  EIF2AK2 (106825858): interferon-induced, double-stranded RNA-activated protein kinase isoform X1 [K16195; EC 2.7.11.1]
  EIF2AK4 (106835166): eIF-2-alpha kinase GCN2 [K16196; EC 2.7.11.1]
  TRIB3 (106833700): tribbles homolog 3 [K19518]
  GRB10 (106822902): growth factor receptor-bound protein 10 [K20064]
  DEPTOR (106848046): DEP domain-containing mTOR-interacting protein [K20402]
  TTI1 (106835066): TELO2-interacting protein 1 [K20403]
  FGF21 (106838258): fibroblast growth factor 21 [K22429]
  CHCHD2 (106831858): coiled-coil-helix-coiled-coil-helix domain-containing protein 2 isoform X1 [K22758]
  CHCHD10 (106837165): coiled-coil-helix-coiled-coil-helix domain-containing protein 10 [K22759]
  OMA1 (106833468): metalloendopeptidase OMA1, mitochondrial isoform X1 [K23010; EC 3.4.24.-]
